Respiratory chain in Niabella drilacis DSM 25811
Subsystem of EMBL GEMs Niabella drilacis DSM 25811, a genome-scale metabolic model of Niabella drilacis DSM 25811. It holds 3 reactions and 4 genes.
The model file names no subsystems; reactions are grouped by the subsystem or pathway that their identifiers have in BiGG, VMH, KEGG or MetaCyc, so a group may be only a fragment of its pathway.

1. FRDO, EC 1.18.1.2
   NADP+ + Reduced ferredoxin <-> H+ + NADPH + Oxidized ferredoxin  (cytosol)
   Genes: WP_090389265.1 and WP_090392309.1

2. LDH D1 (LDH_D1)
   D-Lactate + Menaquinone 6 -> Pyruvate + Menaquinol 6  (cytosol)
   Genes: WP_090390542.1

3. NADPHQR
   H+ + NADPH + Menaquinone 6 -> NADP+ + Menaquinol 6  (cytosol)
   Genes: WP_090388090.1